Organism: Microbacterium ulmi. Proteins placed by automatic annotation (unreviewed entries).

Sub-pathway: D-glyceraldehyde 3-phosphate and acetaldehyde from 2-deoxy-alpha-D-ribose 1-phosphate
Step 2 of 2: deoxyribose-phosphate aldolase (EC 4.1.2.4). Genes: deoC (HLA99_15380, A0A7Y2Q1B7)
  2-deoxy-D-ribose 5-phosphate = D-glyceraldehyde 3-phosphate + acetaldehyde [RHEA:12821]

Pathway: 2-deoxy-D-ribose 1-phosphate degradation (carbohydrate degradation) in Microbacterium ulmi.
